Biotin metabolism - Alistipes putredinis
KEGG pathway aput00780
Organism: Alistipes putredinis (Prokaryotes > Bacteria > Bacteroidota > Alistipes)
The steps and any description are KEGG's general ones. This genome's genes are matched to them by orthology.
Class: Metabolism > Metabolism of cofactors and vitamins

Biotin (vitamin H or vitamin B7) is the essential cofactor of biotin-dependent carboxylases, such as pyruvate carboxylase and acetyl-CoA carboxylase. Mammals cannot synthesize biotin, while in bacteria, fungi, and plants it is synthesized from pimelate thioester through different pathways. In E. coli and many organisms, pimelate thioester is derived from malonyl-ACP. The pathway starts with the methylation to malonyl-ACP methyl ester, followed by the fatty acid chain elongation cycle to form pimeloyl-ACP methyl ester, which is then demethylated to form pimeloyl-ACP. Pimeloyl-ACP is converted to biotin through the final four steps in the biotin bicyclic ring assembly, which are conserved among biotin-producing organisms. In B. subtilis, biotin is derived from pimeloyl-ACP formed by oxidative cleavage of long-chain acyl-ACPs. Some bacteria synthesize biotin from pimeloyl-CoA derived from pimelate. Biotin is covalently attached to biotin-dependent carboxylase by biotin protein ligase, also known as holocarboxylase synthase in mammals, to form an active holocarboxylase. After degradation of the biotinylated carboxylase into biocytin, it is further degraded by biotinidase to release free biotin, which is recycled in holocarboxylase synthesis. Biotin is catabolized by beta-oxidation of the valeric acid side chain or oxidation of sulfur in the heterocyclic ring.

Reactions
  Malonyl-[acyl-carrier protein] => Malonyl-[acp] methyl ester. S-Adenosyl-L-methionine + Malonyl-[acyl-carrier protein] <=> S-Adenosyl-L-homocysteine + Malonyl-[acp] methyl ester (R09543, EC 2.1.1.197). Catalysed by malonyl-CoA O-methyltransferase: L6V35_03960.
  3-Ketoglutaryl-[acp] methyl ester => 3-Hydroxyglutaryl-[acp] methyl ester. 3-Ketoglutaryl-[acp] methyl ester + NADPH + H+ <=> 3-Hydroxyglutaryl-[acp] methyl ester + NADP+ (R10116, EC 1.1.1.100). Catalysed by 3-oxoacyl-[acyl-carrier protein] reductase: fabG (L6V35_01810).
  3-Ketopimeloyl-[acp] methyl ester => 3-Hydroxypimeloyl-[acp] methyl ester. 3-Ketopimeloyl-[acp] methyl ester + NADPH + H+ <=> 3-Hydroxypimeloyl-[acp] methyl ester + NADP+ (R10120, EC 1.1.1.100). Catalysed by 3-oxoacyl-[acyl-carrier protein] reductase: fabG.
  7,8-Diaminononanoate => Dethiobiotin. ATP + 7,8-Diaminononanoate + CO2 <=> ADP + Orthophosphate + Dethiobiotin (R03182, EC 6.3.3.3). Catalysed by dethiobiotin synthetase: bioD (L6V35_03950).
  8-Amino-7-(carboxyamino)nonanoate => Dethiobiotin. 8-Amino-7-(carboxyamino)nonanoate + ATP <=> Dethiobiotin + ADP + Orthophosphate (R12934, EC 6.3.3.3). Catalysed by dethiobiotin synthetase: bioD.
  Biotin => Biotinyl-5'-AMP. ATP + Biotin <=> Diphosphate + Biotinyl-5'-AMP (R01074, EC 6.3.4.15). Catalysed by BirA family transcriptional regulator, biotin operon repressor / biotin---[acetyl-CoA-carboxylase] ligase: L6V35_03305.
  Biotinyl-5'-AMP => Holo-[carboxylase]. Biotinyl-5'-AMP + Apo-[carboxylase] <=> AMP + Holo-[carboxylase] (R05145, EC 6.3.4.15). Catalysed by BirA family transcriptional regulator, biotin operon repressor / biotin---[acetyl-CoA-carboxylase] ligase: L6V35_03305.
